AMP biosynthesis via de novo pathway in Aegotheles bennettii

Class: Purine metabolism. Proteins placed by automatic annotation (unreviewed entries).

Sub-pathway: AMP from IMP
Step 2 of 2: adenylosuccinate lyase (EC 4.3.2.2). Genes: Adsl (AEGBEN_R04937, A0A7K6TRU0)
  N(6)-(1,2-dicarboxyethyl)-AMP = fumarate + AMP [RHEA:16853]
  (2S)-2-[5-amino-1-(5-phospho-beta-D-ribosyl)imidazole-4-carboxamido]succinate = 5-amino-1-(5-phospho-beta-D-ribosyl)imidazole-4-carboxamide + fumarate [RHEA:23920]
